Pyrimidine degradation in Sandaracinus amylolyticus DSM 53668

Genome GCF_000737325.1 (Myxococcota); 5 of 7 orthologous groups present.

- SsuD, Pyrimidine monooxygenase RutA (COG2141; EC 1.14.99.46): DB32_RS06640 (WP_053231575.1, 329 aa), DB32_RS21105 (WP_053234452.1, 1556 aa)
- PncA, Ureidoacrylate amidohydrolase (COG1335; EC 3.5.1.110): DB32_RS07535 (WP_053231742.1, 218 aa)
- RidA, Enamine deaminase RidA (COG0251; EC 3.5.99.10): DB32_RS15435 (WP_053233227.1, 129 aa), DB32_RS21920 (WP_053234602.1, 132 aa), DB32_RS42950 (WP_053238461.1, 135 aa)
- NfnB, Malonic semialdehyde reductase (COG0778; EC 1.1.1.298): DB32_RS24855 (WP_169791544.1, 184 aa), DB32_RS28580 (WP_075098051.1, 219 aa)
- YdfG, 3-hydroxy acid dehydrogenase (COG4221; 1.1.1.298;EC 1.1.1.381): DB32_RS08210 (WP_053238732.1, 297 aa), DB32_RS10655 (WP_053238761.1, 250 aa), DB32_RS11490 (WP_053232468.1, 2218 aa), DB32_RS43450 (WP_053239165.1, 245 aa)
Not found in this genome: RutF (COG1853), UraA (COG2233)
